FAD biosynthesis in Oceanobacillus piezotolerans

Class: Cofactor biosynthesis. Proteins placed by automatic annotation (unreviewed entries).

Sub-pathway: FAD from FMN
Step 1 of 1: FAD synthase (EC 2.7.7.2). Genes: D8M04_07450 (A0A498DBS3)
  FMN + ATP + H(+) = FAD + diphosphate [RHEA:17237]
Step 1 of 1: FAD synthase (EC 2.7.7.2); riboflavin kinase (EC 2.7.1.26). Genes: D8M04_10920 (A0A498D6J4)
  FMN + ATP + H(+) = FAD + diphosphate [RHEA:17237]
  riboflavin + ATP = FMN + ADP + H(+) [RHEA:14357]
